RNA processing > RNA surveillance > mRNA deadenylation-dependent decay > exoribonuclease (XRN4)
Triticum aestivum, MapMan bin assignment (PLAZA 5.0)

Identifier: 16.4.2.3
Parent bin: RNA processing > RNA surveillance > mRNA deadenylation-dependent decay

Genes assigned to this bin (3):
- TraesCS5B03G1076000
- LOC123123171 (5'-3' exoribonuclease 4-like)
- TraesCS5A03G1024800
